# RNA degradation - Candidatus Vallotiella hemipterorum
KEGG pathway vtr03018
Organism: Candidatus Vallotiella hemipterorum (Prokaryotes > Bacteria > Betaproteobacteria > Vallotiella)
Derived from the reference map by orthology, which does not show that the pathway is active here.
Class: Genetic Information Processing > Folding, sorting and degradation

Genes:
  rppH (MYVALT_F_00250): RNA pyrophosphohydrolase [K08311; EC 3.6.1.-]
  rne (MYVALT_G_02660): Ribonuclease E [K08300; EC 3.1.26.12]
  eno (MYVALT_F_02490): Enolase [K01689; EC 4.2.1.11]
  pnp (MYVALT_F_01750): Polyribonucleotide nucleotidyltransferase [K00962; EC 2.7.7.8]
  rhlE (MYVALT_F_01460): ATP-dependent RNA helicase RhlE [K11927; EC 5.6.2.7]
  rnr (MYVALT_F_03300): Ribonuclease R [K12573; EC 3.1.13.1]
  rho (MYVALT_F_03860): Transcription termination factor Rho [K03628]
  dnaK (MYVALT_F_00820): Chaperone protein DnaK [K04043]
  groL (MYVALT_G_01940): 60 kDa chaperonin [K04077; EC 5.6.1.7]
  hfq (MYVALT_F_03710): RNA-binding protein Hfq [K03666]
  pcnB (MYVALT_F_00880): Poly(A) polymerase I [K00970; EC 2.7.7.19]
